Phosphatidylinositol phosphate biosynthesis in Kryptolebias marmoratus

Class: Phospholipid metabolism. Proteins placed by automatic annotation (unreviewed entries).

Member: phosphatidylinositol-4,5-bisphosphate 3-kinase (EC 2.7.1.153). Genes: ENSKMAG00000003563.1 (A0A3Q3A1Y1)
  a 1,2-diacyl-sn-glycero-3-phospho-(1D-myo-inositol-4,5-bisphosphate) + ATP = a 1,2-diacyl-sn-glycero-3-phospho-(1D-myo-inositol-3,4,5-trisphosphate) + ADP + H(+) [RHEA:21292]
Member: phosphatidylinositol-4,5-bisphosphate 3-kinase (EC 2.7.1.153); phosphatidylinositol 3-kinase (EC 2.7.1.137). Genes: ENSKMAG00000016312.1 (A0A3Q3BBK1)
  a 1,2-diacyl-sn-glycero-3-phospho-(1D-myo-inositol-4,5-bisphosphate) + ATP = a 1,2-diacyl-sn-glycero-3-phospho-(1D-myo-inositol-3,4,5-trisphosphate) + ADP + H(+) [RHEA:21292]
  a 1,2-diacyl-sn-glycero-3-phospho-(1D-myo-inositol) + ATP = a 1,2-diacyl-sn-glycero-3-phospho-(1D-myo-inositol-3-phosphate) + ADP + H(+) [RHEA:12709]
Member: phosphatidylinositol-4,5-bisphosphate 3-kinase (EC 2.7.1.153); non-specific serine/threonine protein kinase (EC 2.7.11.1); phosphatidylinositol 3-kinase (EC 2.7.1.137). Genes: ENSKMAG00000003563.1 (A0A3Q2ZM32), ENSKMAG00000004238.1 (A0A3Q2ZR79), ENSKMAG00000008853.1 (A0A3Q3A7A2)
  a 1,2-diacyl-sn-glycero-3-phospho-(1D-myo-inositol-4,5-bisphosphate) + ATP = a 1,2-diacyl-sn-glycero-3-phospho-(1D-myo-inositol-3,4,5-trisphosphate) + ADP + H(+) [RHEA:21292]
  L-seryl-[protein] + ATP = O-phospho-L-seryl-[protein] + ADP + H(+) [RHEA:17989]
  a 1,2-diacyl-sn-glycero-3-phospho-(1D-myo-inositol) + ATP = a 1,2-diacyl-sn-glycero-3-phospho-(1D-myo-inositol-3-phosphate) + ADP + H(+) [RHEA:12709]
  1-octadecanoyl-2-(5Z,8Z,11Z,14Z)-eicosatetraenoyl-sn-glycero-3-phospho-1D-myo-inositol 4,5-bisphosphate + ATP = 1-octadecanoyl-2-(5Z,8Z,11Z,14Z-eicosatetraenoyl)-sn-glycero-3-phospho-(1D-myo-inositol 3,4,5-triphosphate) + ADP + H(+) [RHEA:43396]
  1,2-dioctanoyl-sn-glycero-3-phospho-(1D-myo-inositol-4,5-bisphosphate) + ATP = 1,2-dioctanoyl-sn-glycero-3-phospho-(1D-myo-inositol-3,4,5-trisphosphate) + ADP + H(+) [RHEA:55632]
Member: phosphatidylinositol-4,5-bisphosphate 3-kinase (EC 2.7.1.153); non-specific serine/threonine protein kinase (EC 2.7.11.1). Genes: ENSKMAG00000002028.1 (A0A3Q2ZIW7)
  a 1,2-diacyl-sn-glycero-3-phospho-(1D-myo-inositol-4,5-bisphosphate) + ATP = a 1,2-diacyl-sn-glycero-3-phospho-(1D-myo-inositol-3,4,5-trisphosphate) + ADP + H(+) [RHEA:21292]
  L-seryl-[protein] + ATP = O-phospho-L-seryl-[protein] + ADP + H(+) [RHEA:17989]
  1-octadecanoyl-2-(5Z,8Z,11Z,14Z)-eicosatetraenoyl-sn-glycero-3-phospho-1D-myo-inositol 4,5-bisphosphate + ATP = 1-octadecanoyl-2-(5Z,8Z,11Z,14Z-eicosatetraenoyl)-sn-glycero-3-phospho-(1D-myo-inositol 3,4,5-triphosphate) + ADP + H(+) [RHEA:43396]
Member: phosphatidylinositol-4,5-bisphosphate 3-kinase (EC 2.7.1.153); phosphatidylinositol 3-kinase (EC 2.7.1.137). Genes: ENSKMAG00000016312.1 (A0A3Q3GE48)
  a 1,2-diacyl-sn-glycero-3-phospho-(1D-myo-inositol-4,5-bisphosphate) + ATP = a 1,2-diacyl-sn-glycero-3-phospho-(1D-myo-inositol-3,4,5-trisphosphate) + ADP + H(+) [RHEA:21292]
  1-octadecanoyl-2-(5Z,8Z,11Z,14Z)-eicosatetraenoyl-sn-glycero-3-phospho-1D-myo-inositol 4,5-bisphosphate + ATP = 1-octadecanoyl-2-(5Z,8Z,11Z,14Z-eicosatetraenoyl)-sn-glycero-3-phospho-(1D-myo-inositol 3,4,5-triphosphate) + ADP + H(+) [RHEA:43396]
  a 1,2-diacyl-sn-glycero-3-phospho-(1D-myo-inositol) + ATP = a 1,2-diacyl-sn-glycero-3-phospho-(1D-myo-inositol-3-phosphate) + ADP + H(+) [RHEA:12709]
